EMBL GEMs Moheibacter sediminis CGMCC 1 12708: Exchange and demand reactions
Organism: Moheibacter sediminis CGMCC 1 12708
129 reactions.

Boundary reactions, extracellular space, both ways: D-Glucose; H2O; 2-Dehydro-D-gluconate; H+; 2-Oxobutanoate; 2-Phosphoglycolate; L-Leucine; 3-Oxoadipate; 4-Hydroxybenzaldehyde; 4-Hydroxy-benzyl alcohol; Chloride; L-Arabinose; Acetaldehyde; Acetate; Phosphate; Adenosine; Inosine; Ammonium; L-Malate; L-Asparagine; D-Alanine; L-Glutamine; L-Threonine; L-Arginine; Cys-Gly; Maltose; Amylose (n=300 repeat units, alpha-1,4-glc); N-Acetyl-D-glucosamine(anhydrous)N-Acetylmuramic acid; D Arabinose; Fe3+; L-Lysine; Ornithine; L-Aspartate; Arsenite; Arsenate; Potassium; Methanol; Butyrate (n-C4:0); Calcium; Cellulose (n=4 repeating units); Magnesium; Mn2+; Co2+; Zinc; Succinate; Formate; Oxalate; CO2; Coenzyme A; Core oligosaccharide lipid A; Cu2+; Cu+; O2; L-Glutamate; Cytidine; Deoxyadenosine; Deoxyinosine; Deoxycytidine; Deoxyguanosine; D-Lactate; D-Serine; Deoxyuridine; Celluose (n=500 repeating units, beta-1,4 glc); Phosphoethanolamine KDO(2)-lipid (A); D-Galacturonate; Ethanolamine; Ethanol; H2; Fe2+; Enterochelin; Fe-enterobactin; Fumarate; Sn-Glycero-3-phosphoethanolamine; D-Galactose; Galactitol; D-Gluconate; D-Glucuronate; Beta-1,3/1,4-glucan (Barley, n=1500, Glc beta1->3,4 Glc); Beta-1,3/1,4-glucan (Barley, n=6, Glc beta1->3,4 Glc); Beta-1,3/1,4-glucan (Barley, n=4, Glc beta1->3,4 Glc); D-Glyceraldehyde; Glycogen (n=1500 repeat units) (glc alpha 1,4/6 glc); Glycerol; 4-Amino-4-deoxy-L-arabinose modified core oligosaccharide lipid A (G. metallireducens, variant 2); Guanosine; Guanine; Hydrogen sulfide; Protoheme; 4-Hydroxyphenylacetate; Hypoxanthine; Taurine; Isobutyrate; L-Isoleucine; KDO(2)-lipid IV(A); Lactose; L-alanine-L-glutamate; L-Lactate; Laminaribiose; Laminarin (n=30 repeat units, beta -1,3 glc); L-Methionine; Undecaprenyl diphosphate; Nicotinamide; Nitrite; Nitrate; Uridine; (O16 antigen)x4 core oligosaccharide lipid A; Propionate (n-C3:0); L-Prolinylglycine; O-Phospho-L-serine; Putrescine; Pyridoxine; Pyruvate; Sulfate; L-Valine; Urea; Shikimate; Sulfite; Sulfur; Thiamin; Thymidine; Thymine; Toluene; Trehalose; Thiosulfate; Undecaprenyl phosphate; Xanthosine; D-Xylose.
Boundary reactions, cytosol, leaves the system: 5'-deoxyribose; Lipoate (protein bound).